Organism: Aurantimonas manganoxydans SI85-9A1. Proteins placed by automatic annotation (unreviewed entries).

Member: cellulose synthase (UDP-forming) (EC 2.4.1.12). Genes: SI859A1_02095 (Q1YMV1)
  [(1->4)-beta-D-glucosyl](n) + UDP-alpha-D-glucose = [(1->4)-beta-D-glucosyl](n+1) + UDP + H(+) [RHEA:19929]
Other members. Genes: SI859A1_02096 (Q1YMV0)

Pathway: bacterial cellulose biosynthesis (glycan metabolism) in Aurantimonas manganoxydans SI85-9A1.
